IMP biosynthesis via de novo pathway in Aequorivita aquimaris

Class: Purine metabolism. Proteins placed by automatic annotation (unreviewed entries).

Sub-pathway: IMP from 5-formamido-1-(5-phospho-D-ribosyl)imidazole-4-carboxamide
Step 1 of 1: IMP cyclohydrolase (EC 3.5.4.10); phosphoribosylaminoimidazolecarboxamide formyltransferase (EC 2.1.2.3). Genes: purH (LS48_10050, A0A137RHB2)
  IMP + H2O = 5-formamido-1-(5-phospho-D-ribosyl)imidazole-4-carboxamide [RHEA:18445]
  (6R)-10-formyltetrahydrofolate + 5-amino-1-(5-phospho-beta-D-ribosyl)imidazole-4-carboxamide = 5-formamido-1-(5-phospho-D-ribosyl)imidazole-4-carboxamide + (6S)-5,6,7,8-tetrahydrofolate [RHEA:22192]

Sub-pathway: N(1)-(5-phospho-D-ribosyl)glycinamide from 5-phospho-alpha-D-ribose 1-diphosphate
Step 2 of 2: phosphoribosylamine--glycine ligase (EC 6.3.4.13). Genes: purD (LS48_04325, A0A137RKB5)
  5-phospho-beta-D-ribosylamine + glycine + ATP = N(1)-(5-phospho-beta-D-ribosyl)glycinamide + ADP + phosphate + H(+) [RHEA:17453]

Sub-pathway: N(2)-formyl-N(1)-(5-phospho-D-ribosyl)glycinamide from N(1)-(5-phospho-D-ribosyl)glycinamide (10-formyl THF route)
Step 1 of 1: phosphoribosylglycinamide formyltransferase 1 (EC 2.1.2.2). Genes: purN (LS48_04985, A0A137RKX3)
  N(1)-(5-phospho-beta-D-ribosyl)glycinamide + (6R)-10-formyltetrahydrofolate = N(2)-formyl-N(1)-(5-phospho-beta-D-ribosyl)glycinamide + (6S)-5,6,7,8-tetrahydrofolate + H(+) [RHEA:15053]

Sub-pathway: N(2)-formyl-N(1)-(5-phospho-D-ribosyl)glycinamide from N(1)-(5-phospho-D-ribosyl)glycinamide (formate route)
Step 1 of 1: phosphoribosylglycinamide formyltransferase 2 (EC 6.3.1.21). Genes: purT (LS48_09875, A0A137RHD6)
  N(1)-(5-phospho-beta-D-ribosyl)glycinamide + formate + ATP = N(2)-formyl-N(1)-(5-phospho-beta-D-ribosyl)glycinamide + ADP + phosphate + H(+) [RHEA:24829]

Sub-pathway: 5-amino-1-(5-phospho-D-ribosyl)imidazole from N(2)-formyl-N(1)-(5-phospho-D-ribosyl)glycinamide
Step 1 of 2: phosphoribosylformylglycinamidine synthase (EC 6.3.5.3). Genes: purL (LS48_06250, A0A137RIR4)
  N(2)-formyl-N(1)-(5-phospho-beta-D-ribosyl)glycinamide + L-glutamine + ATP + H2O = 2-formamido-N(1)-(5-O-phospho-beta-D-ribosyl)acetamidine + L-glutamate + ADP + phosphate + H(+) [RHEA:17129]
Step 2 of 2: phosphoribosylformylglycinamidine cyclo-ligase (EC 6.3.3.1). Genes: LS48_09320 (A0A137RGY7)
  2-formamido-N(1)-(5-O-phospho-beta-D-ribosyl)acetamidine + ATP = 5-amino-1-(5-phospho-beta-D-ribosyl)imidazole + ADP + phosphate + H(+) [RHEA:23032]

Sub-pathway: 5-amino-1-(5-phospho-D-ribosyl)imidazole-4-carboxylate from 5-amino-1-(5-phospho-D-ribosyl)imidazole (N5-CAIR route)
Step 1 of 2: 5-(carboxyamino)imidazole ribonucleotide synthase (EC 6.3.4.18). Genes: purK (LS48_07865, A0A137RI65)
  5-amino-1-(5-phospho-beta-D-ribosyl)imidazole + hydrogencarbonate + ATP = 5-carboxyamino-1-(5-phospho-D-ribosyl)imidazole + ADP + phosphate + 2 H(+) [RHEA:19317]
Step 2 of 2: 5-(carboxyamino)imidazole ribonucleotide mutase (EC 5.4.99.18). Genes: purE (LS48_07870, A0A137RHM0)
  5-carboxyamino-1-(5-phospho-D-ribosyl)imidazole + H(+) = 5-amino-1-(5-phospho-D-ribosyl)imidazole-4-carboxylate [RHEA:13193]

Sub-pathway: 5-amino-1-(5-phospho-D-ribosyl)imidazole-4-carboxamide from 5-amino-1-(5-phospho-D-ribosyl)imidazole-4-carboxylate
Step 1 of 2: phosphoribosylaminoimidazolesuccinocarboxamide synthase (EC 6.3.2.6). Genes: purC (LS48_00040, A0A137RLA0)
  5-amino-1-(5-phospho-D-ribosyl)imidazole-4-carboxylate + L-aspartate + ATP = (2S)-2-[5-amino-1-(5-phospho-beta-D-ribosyl)imidazole-4-carboxamido]succinate + ADP + phosphate + 2 H(+) [RHEA:22628]
Step 2 of 2: adenylosuccinate lyase (EC 4.3.2.2). Genes: LS48_05965 (A0A137RIK8)
  N(6)-(1,2-dicarboxyethyl)-AMP = fumarate + AMP [RHEA:16853]
  (2S)-2-[5-amino-1-(5-phospho-beta-D-ribosyl)imidazole-4-carboxamido]succinate = 5-amino-1-(5-phospho-beta-D-ribosyl)imidazole-4-carboxamide + fumarate [RHEA:23920]
